MapMan bin: Amino acid metabolism > shikimate group amino acid biosynthesis > tryptophan > anthranilate synthase heterodimer
Species: Lotus japonicus
Database: MapMan bin assignment (MapMan store resource 543)
Identifier: 4.5.3.1
Parent bin: Amino acid metabolism > shikimate group amino acid biosynthesis > tryptophan
Child terms with annotated genes: Amino acid metabolism > shikimate group amino acid biosynthesis > tryptophan > anthranilate synthase heterodimer > subunit alpha (2); Amino acid metabolism > shikimate group amino acid biosynthesis > tryptophan > anthranilate synthase heterodimer > subunit beta (1)

Amino acid metabolism > shikimate group amino acid biosynthesis > tryptophan > anthranilate synthase heterodimer > subunit alpha (2):
lotjagi5g1v0353000, lotjagi6g1v0072100

Amino acid metabolism > shikimate group amino acid biosynthesis > tryptophan > anthranilate synthase heterodimer > subunit beta (1):
- lotjagi2g1v0271300
